Pathway: Alanine, aspartate and glutamate metabolism - Ruania halotolerans
KEGG pathway rhal00250
Organism: Ruania halotolerans (Prokaryotes > Bacteria > Actinomycetota > Ruania)
Projected from a reference pathway through KEGG orthologs, so not all of it need apply to this organism.
Class: Metabolism > Amino acid metabolism

GABA (gamma-Aminobutyrate) shunt (module M00027, partly present)
(1) L-Glutamate => 4-Aminobutanoate. Reaction R00261. No gene is listed for this step.
(2) 4-Aminobutanoate <=> Succinate semialdehyde. 4-Aminobutanoate + 2-Oxoglutarate <=> Succinate semialdehyde + L-Glutamate (R01648, EC 2.6.1.19). Catalysed by 4-aminobutyrate aminotransferase: LQF10_05250.
(3) Succinate semialdehyde => Succinate. Succinate semialdehyde + NAD+ + H2O <=> Succinate + NADH + H+ (R00713, EC 1.2.1.16). Catalysed by succinate-semialdehyde dehydrogenase / glutarate-semialdehyde dehydrogenase: LQF10_05245. Alternatively: Succinate semialdehyde + NADP+ + H2O <=> Succinate + NADPH + H+ (R00714, EC 1.2.1.16, 1.2.1.79). Catalysed by succinate-semialdehyde dehydrogenase / glutarate-semialdehyde dehydrogenase: LQF10_05245.

Further reactions
  L-Glutamate <=> Ammonia + 2-Oxoglutarate. L-Glutamate + NAD+ + H2O <=> 2-Oxoglutarate + Ammonia + NADH + H+ (R00243, EC 1.4.1.2, 1.4.1.3). Catalysed by glutamate dehydrogenase (NAD(P)+): LQF10_13065; glutamate dehydrogenase: LQF10_01840.
  L-Glutamate <=> Ammonia + 2-Oxoglutarate. L-Glutamate + NADP+ + H2O <=> 2-Oxoglutarate + Ammonia + NADPH + H+ (R00248, EC 1.4.1.13, 1.4.1.3, 1.4.1.4). Catalysed by glutamate dehydrogenase (NAD(P)+): LQF10_13065; glutamate dehydrogenase (NADP+): gdhA (LQF10_09025); glutamate synthase (NADPH) large chain: gltB (LQF10_08375); glutamate synthase (NADPH) small chain: LQF10_08380.
  L-Glutamine + 2-Oxoglutarate => L-Glutamate. 2 L-Glutamate + NADP+ <=> L-Glutamine + 2-Oxoglutarate + NADPH + H+ (R00114, EC 1.4.1.13). Catalysed by glutamate synthase (NADPH) large chain: gltB; glutamate synthase (NADPH) small chain: LQF10_08380.
  L-Glutamate => L-Glutamine. ATP + L-Glutamate + Ammonia <=> ADP + Orthophosphate + L-Glutamine (R00253, EC 6.3.1.2). Catalysed by glutamine synthetase: glnA (LQF10_10190), glnA (LQF10_10215).
  L-Glutamine => Ammonia + L-Glutamate. L-Glutamine + H2O <=> L-Glutamate + Ammonia (R00256, EC 3.5.1.2, 6.3.5.5). Catalysed by carbamoyl-phosphate synthase large subunit: carB (LQF10_09500); carbamoyl-phosphate synthase small subunit: carA (LQF10_09505); phosphoribosylformylglycinamidine synthase subunit PurQ / glutaminase: purQ (LQF10_16665).
  L-Glutamine => Carbamoyl phosphate. 2 ATP + L-Glutamine + HCO3- + H2O <=> 2 ADP + Orthophosphate + L-Glutamate + Carbamoyl phosphate (R00575, EC 6.3.5.5). Catalysed by carbamoyl-phosphate synthase large subunit: carB; carbamoyl-phosphate synthase small subunit: carA.
  L-Glutamine => D-Glucosamine 6-phosphate. L-Glutamine + D-Fructose 6-phosphate <=> L-Glutamate + D-Glucosamine 6-phosphate (R00768, EC 2.6.1.16). Catalysed by glutamine---fructose-6-phosphate transaminase (isomerizing): glmS (LQF10_14875).
  L-Glutamine => 5-Phosphoribosylamine. 5-Phosphoribosylamine + Diphosphate + L-Glutamate <=> L-Glutamine + 5-Phospho-alpha-D-ribose 1-diphosphate + H2O (R01072, EC 2.4.2.14). Catalysed by amidophosphoribosyltransferase: purF (LQF10_16430).
  (S)-1-Pyrroline-5-carboxylate <=> L-Glutamate. (S)-1-Pyrroline-5-carboxylate + NAD+ + 2 H2O <=> L-Glutamate + NADH + H+ (R00707, EC 1.2.1.88). Catalysed by RHH-type transcriptional regulator, proline utilization regulon repressor / proline dehydrogenase / delta 1-pyrroline-5-carboxylate dehydrogenase: LQF10_13950, LQF10_18410.
  (S)-1-Pyrroline-5-carboxylate <=> L-Glutamate. (S)-1-Pyrroline-5-carboxylate + NADP+ + 2 H2O <=> L-Glutamate + NADPH + H+ (R00708, EC 1.2.1.88). Catalysed by RHH-type transcriptional regulator, proline utilization regulon repressor / proline dehydrogenase / delta 1-pyrroline-5-carboxylate dehydrogenase: LQF10_13950, LQF10_18410.
  Pyruvate => L-Alanine. L-Alanine + NAD+ + H2O <=> Pyruvate + Ammonia + NADH + H+ (R00396, EC 1.4.1.1). Catalysed by alanine dehydrogenase: ald (LQF10_02140).
  L-Aspartate => Oxaloacetate. L-Aspartate + H2O + Oxygen <=> Oxaloacetate + Ammonia + Hydrogen peroxide (R00357, EC 1.4.3.16). Catalysed by L-aspartate oxidase: nadB (LQF10_04710).
  L-Aspartate => N6-(1,2-Dicarboxyethyl)-AMP. GTP + IMP + L-Aspartate <=> GDP + Orthophosphate + N6-(1,2-Dicarboxyethyl)-AMP (R01135, EC 6.3.4.4). Catalysed by adenylosuccinate synthase: LQF10_16695.
  N6-(1,2-Dicarboxyethyl)-AMP => Fumarate. N6-(1,2-Dicarboxyethyl)-AMP <=> Fumarate + AMP (R01083, EC 4.3.2.2). Catalysed by adenylosuccinate lyase: purB (LQF10_18280).
  L-Aspartate => N-Carbamoyl-L-aspartate. Carbamoyl phosphate + L-Aspartate <=> Orthophosphate + N-Carbamoyl-L-aspartate (R01397, EC 2.1.3.2). Catalysed by aspartate carbamoyltransferase catalytic subunit: LQF10_09515.
  L-Aspartate => N-(L-Arginino)succinate. ATP + L-Citrulline + L-Aspartate <=> AMP + Diphosphate + N-(L-Arginino)succinate (R01954, EC 6.3.4.5). Catalysed by argininosuccinate synthase: argG (LQF10_11330).
  N-(L-Arginino)succinate => Fumarate. N-(L-Arginino)succinate <=> Fumarate + L-Arginine (R01086, EC 4.3.2.1). Catalysed by argininosuccinate lyase: argH (LQF10_11325).

Compounds on the reference map, across all species
Ammonia; Pyruvate; L-Glutamate; 2-Oxoglutarate; Oxaloacetate; L-Alanine; Succinate; L-Aspartate; L-Glutamine; Fumarate; L-Asparagine; Citrate; Carbamoyl phosphate; Succinate semialdehyde; 4-Aminobutanoate; D-Glucosamine 6-phosphate; D-Aspartate; N-Carbamoyl-L-aspartate; 2-Oxoglutaramate; N-Acetyl-L-aspartate; 2-Oxosuccinamate; 5-Phosphoribosylamine; N-(L-Arginino)succinate; N6-(1,2-Dicarboxyethyl)-AMP; (S)-1-Pyrroline-5-carboxylate; N-Acetylaspartylglutamate; beta-Citryl-L-glutamate; N-Acetylaspartylglutamylglutamate

Related pathways
  Glycolysis / Gluconeogenesis; Citrate cycle (TCA cycle); Arginine biosynthesis; Purine metabolism; Pyrimidine metabolism; Glycine, serine and threonine metabolism; Monobactam biosynthesis; Lysine biosynthesis; Arginine and proline metabolism; Histidine metabolism; beta-Alanine metabolism; Cyanoamino acid metabolism; D-Amino acid metabolism; Glutathione metabolism; Amino sugar and nucleotide sugar metabolism; Pyruvate metabolism; Glyoxylate and dicarboxylate metabolism; Butanoate metabolism; C5-Branched dibasic acid metabolism; Nicotinate and nicotinamide metabolism; Pantothenate and CoA biosynthesis; Porphyrin metabolism; Nitrogen metabolism
